Upstream protein: BCKDK
Organism: Homo sapiens
Modification: phosphorylation
Evidence: text mining, prediction, high-throughput screens or automatic expansion of pathway diagrams; not curated as such by hand; the effect may be indirect
Protein name: Branched-chain alpha-ketoacid dehydrogenase kinase

Proteins and sites reported downstream:
BCKDK: Tyr246 [REACH; PMID 32238881]
MAP2K1: Ser222 [REACH, Sparser; PMID 28501528, 32978521]